Formaldehyde degradation in Colletotrichum gloeosporioides

Class: One-carbon metabolism. Proteins placed by automatic annotation (unreviewed entries).

Sub-pathway: formate from formaldehyde (glutathione route)
Step 1 of 3: S-(hydroxymethyl)glutathione synthase (EC 4.4.1.22). Genes: GCG54_00001017 (A0A8H4C979)
  S-(hydroxymethyl)glutathione = glutathione + formaldehyde [RHEA:22488]
